Organism: Mus musculus (translated from human by orthology)
Modification: phosphorylation
Evidence: text mining, prediction, high-throughput screens or automatic expansion of pathway diagrams; not curated as such by hand; the effect may be indirect

Proteins and sites reported downstream:
- Cdk1: Tyr15 [REACH; PMID 33445784]

Upstream protein: Sppl2b
Protein name: Signal peptide peptidase-like 2B